A KEGG organism pathway
Organism: Stutzerimonas decontaminans (Prokaryotes > Bacteria > other Gammaproteobacteria > Stutzerimonas)
Projected from a reference pathway through KEGG orthologs, so not all of it need apply to this organism.

Reactions:
  4-Methylcatechol => 3-Methyl-cis,cis-hexadienedioate. 4-Methylcatechol + Oxygen <=> 3-Methyl-cis,cis-hexadienedioate (R05299, EC 1.13.11.1). Catalysed by catechol 1,2-dioxygenase: UIB01_13610.
  3-Methyl-cis,cis-hexadienedioate => 4-Methylmuconolactone. 4-Methylmuconolactone <=> 3-Methyl-cis,cis-hexadienedioate (R05300, EC 5.5.1.1). Catalysed by muconate cycloisomerase: UIB01_13620.
  3-Methyl-cis,cis-hexadienedioate <=> 3-Methylmuconolactone (R09229, EC 5.5.1.1). Catalysed by muconate cycloisomerase: UIB01_13620.

The pathway described above: Toluene degradation - Stutzerimonas decontaminans
KEGG pathway pstu00623
Class: Metabolism > Xenobiotics biodegradation and metabolism
